Organism: Salinispora tropica CNB-440. Proteins placed by automatic annotation (unreviewed entries).

Member: 3-hydroxyacyl-CoA dehydrogenase (EC 1.1.1.35). Genes: Strop_1526 (A4X542)
  a (3S)-3-hydroxyacyl-CoA + NAD(+) = a 3-oxoacyl-CoA + NADH + H(+) [RHEA:22432]

Pathway: fatty acid beta-oxidation (lipid metabolism) in Salinispora tropica CNB-440.
